A KEGG organism pathway
Organism: Streptomyces fungicidicus (Prokaryotes > Bacteria > Actinomycetota > Streptomyces)
Projected from a reference pathway through KEGG orthologs, so not all of it need apply to this organism.

Reactions:
  3-Hydroxy-3-(4-methylpent-3-en-1-yl)glutaryl-CoA => 7-Methyl-3-oxo-6-octenoyl-CoA. 3-Hydroxy-3-(4-methylpent-3-en-1-yl)glutaryl-CoA <=> 7-Methyl-3-oxo-6-octenoyl-CoA + Acetate (R08090, EC 4.1.3.4). Catalysed by hydroxymethylglutaryl-CoA lyase: CNQ36_12615.
  7-Methyl-3-oxo-6-octenoyl-CoA => 5-Methylhex-4-enoyl-CoA. 7-Methyl-3-oxo-6-octenoyl-CoA + CoA <=> 5-Methylhex-4-enoyl-CoA + Acetyl-CoA (R08091, EC 2.3.1.16). Catalysed by acetyl-CoA acyltransferase: CNQ36_25505.
  (2E)-5-Methylhexa-2,4-dienoyl-CoA => 3-Hydroxy-5-methylhex-4-enoyl-CoA. (2E)-5-Methylhexa-2,4-dienoyl-CoA + H2O <=> 3-Hydroxy-5-methylhex-4-enoyl-CoA (R08093, EC 4.2.1.17). Catalysed by enoyl-CoA hydratase: CNQ36_24895; 3-hydroxyacyl-CoA dehydrogenase / enoyl-CoA hydratase / 3-hydroxybutyryl-CoA epimerase: CNQ36_30880, CNQ36_01145.
  3-Hydroxy-5-methylhex-4-enoyl-CoA => 5-Methyl-3-oxo-4-hexenoyl-CoA. 3-Hydroxy-5-methylhex-4-enoyl-CoA + NAD+ <=> 5-Methyl-3-oxo-4-hexenoyl-CoA + NADH + H+ (R08094, EC 1.1.1.35). Catalysed by 3-hydroxyacyl-CoA dehydrogenase / enoyl-CoA hydratase / 3-hydroxybutyryl-CoA epimerase: CNQ36_30880, CNQ36_01145.
  5-Methyl-3-oxo-4-hexenoyl-CoA => 3-Methylcrotonyl-CoA. 5-Methyl-3-oxo-4-hexenoyl-CoA + CoA <=> 3-Methylcrotonyl-CoA + Acetyl-CoA (R08095, EC 2.3.1.16). Catalysed by acetyl-CoA acyltransferase: CNQ36_25505.
  cis-2-Methyl-5-isopropylhexa-2,5-dienoyl-CoA => 3-Hydroxy-2,6-dimethyl-5-methylene-heptanoyl-CoA. cis-2-Methyl-5-isopropylhexa-2,5-dienoyl-CoA + H2O <=> 3-Hydroxy-2,6-dimethyl-5-methylene-heptanoyl-CoA (R06411, EC 4.2.1.17). Catalysed by enoyl-CoA hydratase: CNQ36_24895; 3-hydroxyacyl-CoA dehydrogenase / enoyl-CoA hydratase / 3-hydroxybutyryl-CoA epimerase: CNQ36_30880, CNQ36_01145.
  trans-2-Methyl-5-isopropylhexa-2,5-dienoyl-CoA => 3-Hydroxy-2,6-dimethyl-5-methylene-heptanoyl-CoA. trans-2-Methyl-5-isopropylhexa-2,5-dienoyl-CoA + H2O <=> 3-Hydroxy-2,6-dimethyl-5-methylene-heptanoyl-CoA (R06412, EC 4.2.1.17). Catalysed by enoyl-CoA hydratase: CNQ36_24895; 3-hydroxyacyl-CoA dehydrogenase / enoyl-CoA hydratase / 3-hydroxybutyryl-CoA epimerase: CNQ36_30880, CNQ36_01145.

Compounds on the reference map, across all species:
Acetyl-CoA; 2-Methylpropanoyl-CoA; (+)-Camphor; (-)-Camphor; 3-(4-Methylpent-3-en-1-yl)pent-2-enedioyl-CoA; Geranial; Geraniol; Geranoyl-CoA; alpha-Pinene-oxide; 5-Oxo-1,2-campholide; (+)-Bornane-2,5-dione; 3-Methylcrotonyl-CoA; (+)-exo-5-Hydroxycamphor; (Z)-2-Methyl-5-isopropylhexa-2,5-dienal; 3-Hydroxy-3-(4-methylpent-3-en-1-yl)glutaryl-CoA; [(1R)-2,2,3-Trimethyl-5-oxocyclopent-3-enyl]acetyl-CoA; cis-Citral; (R)-(+)-Citronellal; beta-Citronellol; Nerol; alpha-Pinene; Pinocarvone; (S)-(-)-Citronellal; (-)-Citronellol; Myrtenol; Myrtenal; Myrtenic acid; Pinocarveol; trans-2-Methyl-5-isopropylhexa-2,5-dienal; trans-2-Methyl-5-isopropylhexa-2,5-dienoic acid; cis-2-Methyl-5-isopropylhexa-2,5-dienoic acid; trans-2-Methyl-5-isopropylhexa-2,5-dienoyl-CoA; cis-2-Methyl-5-isopropylhexa-2,5-dienoyl-CoA; 3-Hydroxy-2,6-dimethyl-5-methylene-heptanoyl-CoA; 2,6-Dimethyl-5-methylene-3-oxo-heptanoyl-CoA; 3-Isopropylbut-3-enoyl-CoA; 3-Isopropyl-3-butenoic acid; Geranic acid; Citronellate; Citronellyl-CoA; trans-Geranyl-CoA; 7-Methyl-3-oxo-6-octenoyl-CoA; (2E)-5-Methylhexa-2,4-dienoyl-CoA; 3-Hydroxy-5-methylhex-4-enoyl-CoA; 5-Methylhex-4-enoyl-CoA; 5-Methyl-3-oxo-4-hexenoyl-CoA; [(1R)-2,2,3-Trimethyl-5-oxocyclopent-3-enyl]acetate; Bornane-2,6-dione; [(2R)-3,3,4-Trimethyl-6-oxo-3,6-dihydro-1H-pyran-2-yl]acetyl-CoA; (+)-6-exo-Hydroxycamphor; (+)-6-endo-Hydroxycamphor; [(1S)-4-Hydroxy-2,2,3-trimethylcyclopent-3-enyl]acetate; (-)-Bornane-2,5-dione; (-)-5-Oxo-1,2-campholide; (-)-3-exo-Hydroxycamphor

Name of this pathway: Pinene, camphor and geraniol degradation - Streptomyces fungicidicus
KEGG pathway sfug00907
Class: Metabolism > Metabolism of terpenoids and polyketides

Related pathways:
  Valine, leucine and isoleucine degradation
